# Chromatin organisation > DNA methylation > RNA-independent DNA methylation

Organism: Punica granatum
Source: MapMan bin assignment (PLAZA 5.0)

Chromatin organisation > DNA methylation > RNA-independent DNA methylation > chromatin remodeling factor (DDM1) (1):
PGR119G0582

Chromatin organisation > DNA methylation > RNA-independent DNA methylation > DNA methyltransferase (MET) (1):
PGR119G1310

Chromatin organisation > DNA methylation > RNA-independent DNA methylation > regulatory cofactor (ORTH/VIM) (1):
- PGR102G3008

Chromatin organisation > DNA methylation > RNA-independent DNA methylation > DNA chromomethylase (CMT) (2):
- PGR031G1844
- PGR119G1059

Chromatin organisation > DNA methylation > RNA-independent DNA methylation > ASI1-AIPP1-EDM2 chromatin silencing regulator complex (4):
- PGR083G1767
- PGR031G2509
- PGR042G2351
- PGR031G3020

Chromatin organisation > DNA methylation > RNA-independent DNA methylation > BRAT1-BRP1 anti-silencing regulator complex (2):
- PGR083G0044
- PGR083G1687

Identifier: 12.5.2
Parent bin: Chromatin organisation > DNA methylation
Child terms with annotated genes: Chromatin organisation > DNA methylation > RNA-independent DNA methylation > chromatin remodeling factor (DDM1) (1); Chromatin organisation > DNA methylation > RNA-independent DNA methylation > DNA methyltransferase (MET) (1); Chromatin organisation > DNA methylation > RNA-independent DNA methylation > regulatory cofactor (ORTH/VIM) (1); Chromatin organisation > DNA methylation > RNA-independent DNA methylation > DNA chromomethylase (CMT) (2); Chromatin organisation > DNA methylation > RNA-independent DNA methylation > ASI1-AIPP1-EDM2 chromatin silencing regulator complex (4); Chromatin organisation > DNA methylation > RNA-independent DNA methylation > BRAT1-BRP1 anti-silencing regulator complex (2)
